One subsystem of EMBL GEMs Pluralibacter gergoviae FB2, a genome-scale metabolic model of Pluralibacter gergoviae FB2: 25 reactions and 40 genes.
The model file names no subsystems; reactions are grouped by the subsystem or pathway that their identifiers have in BiGG, VMH, KEGG or MetaCyc, so a group may be only a fragment of its pathway.

reaction | equation | compartment | EC | gene rule | PMID
Alcohol dehydrogenase (ethanol, NADP) | Ethanol + NADP+ <=> Acetaldehyde + H+ + NADPH | cytosol | 1.1.1.1, 1.1.1.184, 1.1.1.2 | WP_023102505.1 or WP_043080793.1 or WP_043083996.1 | -
Enolase | D-Glycerate 2-phosphate <=> H2O + Phosphoenolpyruvate | cytosol | 4.2.1.11 | WP_043081220.1 or WP_043082245.1 | -
Pyruvate kinase | ADP + H+ + Phosphoenolpyruvate => ATP + Pyruvate | cytosol | 2.7.1.40 | pyk or pykF or WP_043084539.1 | -
Pyruvate dehydrogenase | CoA + NAD+ + Pyruvate => Acetyl-CoA + CO2 + NADH | cytosol | 2.3.1.12 | WP_043085975.1 and aceE and lpdA | -
Pyruvate-ferredoxin oxidoreductase | CoA + Pyruvate + 2 Oxidized ferredoxin => Acetyl-CoA + CO2 + H+ + 2 Reduced ferredoxin | cytosol | 1.2.7.1, 1.2.7.11 | WP_043083470.1 | -
Phosphoenolpyruvate synthase | ATP + H2O + Pyruvate => AMP + 2 H+ + Phosphoenolpyruvate + Phosphate | cytosol | 2.7.9.2 | WP_043083583.1 | -
Glucose-1-phosphatase | D-Glucose 1-phosphate + H2O => D-Glucose + Phosphate | periplasm | 3.1.3.10 | agp | -
Phosphoglycerate mutase | D-Glycerate 2-phosphate <=> 3-Phospho-D-glycerate | cytosol | 5.4.2.12 | WP_043081081.1 or gpmA or WP_043086105.1 or WP_052097912.1 | -
Phosphoglycerate kinase | 3-Phospho-D-glycerate + ATP <=> 3-Phospho-D-glyceroyl phosphate + ADP | cytosol | 2.7.2.3 | pgk | -
Glyceraldehyde-3-phosphate dehydrogenase | Glyceraldehyde 3-phosphate + NAD+ + Phosphate <=> 3-Phospho-D-glyceroyl phosphate + H+ + NADH | cytosol | 1.2.1.59 | WP_043084214.1 or WP_043084433.1 | -
Fructose 6-phosphate aldolase | D-Fructose 6-phosphate <=> Dihydroxyacetone + Glyceraldehyde 3-phosphate | cytosol | 4.1.2 | WP_043084944.1 | -
Fructose-bisphosphate aldolase | D-Fructose 1,6-bisphosphate <=> Dihydroxyacetone phosphate + Glyceraldehyde 3-phosphate | cytosol | 4.1.2.13 | WP_043082098.1 or fbaB | -
Triose-phosphate isomerase | Dihydroxyacetone phosphate <=> Glyceraldehyde 3-phosphate | cytosol | 5.3.1.1 | tpiA | -
Fructose-bisphosphatase | D-Fructose 1,6-bisphosphate + H2O => D-Fructose 6-phosphate + Phosphate | cytosol | 3.1.3.11 | fbp or WP_043081315.1 | -
Phosphofructokinase | ATP + D-Fructose 6-phosphate => ADP + D-Fructose 1,6-bisphosphate + H+ | cytosol | 2.7.1.11 | WP_043081515.1 | -
Glucose-6-phosphate isomerase | D-Glucose 6-phosphate <=> D-Fructose 6-phosphate | cytosol | 5.3.1.9 | pgi | -
Glucose-1-phosphatase | D-Glucose 1-phosphate + H2O => D-Glucose + Phosphate | cytosol | 3.1.3.10 | agp | -
Hexokinase (D-glucose:ATP) | ATP + D-Glucose => ADP + D-Glucose 6-phosphate + H+ | cytosol | 2.7.1.2 | glk or WP_043083843.1 or WP_043085232.1 | -
Glucose-6-phosphate phosphatase | D-Glucose 6-phosphate + H2O => D-Glucose + Phosphate | cytosol | 3.1.3.9 | WP_043084953.1 | -
1,4-alpha-glucan branching enzyme (glycogen -> bglycogen) | Glycogen => Branching glycogen | cytosol | 2.4.1.18 | glgB | -
Glycogen phosphorylase | Branching glycogen + Phosphate => D-Glucose 1-phosphate | cytosol | 2.4.1.1 | WP_043080948.1 or WP_043081208.1 | -
Glucose-1-phosphate adenylyltransferase | ATP + D-Glucose 1-phosphate + H+ => ADPglucose + Diphosphate | cytosol | 2.7.7.27 | glgC | -
Glycogen synthase (ADPGlc) | ADPglucose => ADP + Glycogen + H+ | cytosol | 2.4.1.21 | WP_043080949.1 or WP_043082988.1 | -
Glycogen phosphorylase | Glycogen + Phosphate => D-Glucose 1-phosphate | cytosol | - | WP_043080948.1 or WP_043081208.1 | -
Glycogen debranching enzyme (bglycogen -> glycogen) | Branching glycogen => Glycogen | cytosol | 2.4.1.18 | WP_043080951.1 | -

Subsystem: Glycolysis / Gluconeogenesis